# Thsd7b
Organism: Mus musculus (translated from human by orthology)
Evidence: text mining, prediction, high-throughput screens or automatic expansion of pathway diagrams; not curated as such by hand
Identifier: Q6P4U0
Protein name: Thrombospondin type-1 domain-containing protein 7B

Text-mined or predicted regulation:
- Transcription factors without a cited paper, each regulates transcription of Thsd7b: Ahr, Arnt, Eomes, Foxa2, Gtf2b, Hnf1b, Lhx2, Maff, Mafk, Ncoa3, Nme2, Onecut1, Otx2, Pax8, Relb, Smad4, Sox11, Tp73, Zfp217, Znf750 [ReMap, DoRothEA confidence D]; Cebpa, Ctcf, Egr1, Epas1, Esr1, Fos, Foxa1, Gata2, Hnf4a, Prdm14, Runx1, Stat1, Tfap2c, Tp53 [PAZAR, DoRothEA confidence D]; Gata3, Sox2 [PAZAR, ReMap, DoRothEA confidence B]